Lipoprotein biosynthesis (N-acyl transfer) in [Mannheimia] succiniciproducens MBEL55E

Class: Protein modification. Proteins placed by automatic annotation (unreviewed entries).

Member: apolipoprotein N-acyltransferase (EC 2.3.1.269). Genes: lnt (MS0652, Q65UV1)
  N-terminal S-1,2-diacyl-sn-glyceryl-L-cysteinyl-[lipoprotein] + a glycerophospholipid = N-acyl-S-1,2-diacyl-sn-glyceryl-L-cysteinyl-[lipoprotein] + a 2-acyl-sn-glycero-3-phospholipid + H(+) [RHEA:48228]
